A KEGG organism pathway
Organism: Thermotoga maritima MSB8 (Prokaryotes > Bacteria > Thermotogota > Thermotoga)
Genes are placed on KEGG's reference pathway by orthology. The organism may not use every step.

## Reactions
* (Indol-3-yl)acetamide => Indole-3-acetate. (Indol-3-yl)acetamide + H2O <=> Indole-3-acetate + Ammonia (R03096, EC 3.5.1.4). Catalysed by amidase: THMA_0115.
* 2-Oxoadipate => Glutaryl-CoA. 2-Oxoadipate + CoA + NAD+ <=> Glutaryl-CoA + CO2 + NADH + H+ (R01933, EC 1.2.1.-). Catalysed by dihydrolipoyl dehydrogenase: THMA_0388.

This pathway is Tryptophan metabolism - Thermotoga maritima MSB8.
KEGG pathway tmw00380
Class: Metabolism > Amino acid metabolism
